Organism: Oryza sativa ssp. indica
Source: MapMan bin assignment (PLAZA 5.0)

Genes assigned to this bin (1):
- OsR498G0305753500.01

MapMan bin: Protein homeostasis > autophagy > phagophore expansion > membrane shuttling > ATG9-transport factor (ATG27)
Identifier: 19.3.3.5.2
Parent bin: Protein homeostasis > autophagy > phagophore expansion > membrane shuttling
